Pathway: Carbon fixation in photosynthetic organisms - Dickeya poaceiphila
KEGG pathway dic00710
Organism: Dickeya poaceiphila (Prokaryotes > Bacteria > Enterobacteria > Dickeya)
Genes are placed on KEGG's reference pathway by orthology. The organism may not use every step.
Class: Metabolism > Energy metabolism

CAM (Crassulacean acid metabolism), dark (module M00168, complete in this genome)
1. Phosphoenolpyruvate + CO2 => Oxaloacetate. Orthophosphate + Oxaloacetate <=> H2O + Phosphoenolpyruvate + CO2 (R00345, EC 4.1.1.31). Catalysed by phosphoenolpyruvate carboxylase: Dpoa569_003740.
2. Oxaloacetate => (S)-Malate. (S)-Malate + NAD+ <=> Oxaloacetate + NADH + H+ (R00342, EC 1.1.1.37). Catalysed by malate dehydrogenase: mdh (Dpoa569_003352).

Reductive pentose phosphate cycle (Calvin cycle) (module M00165, partly present)
1. CO2 + D-Ribulose 1,5-bisphosphate => 3-Phospho-D-glycerate. Reaction R00024. No gene is listed for this step.
2. 3-Phospho-D-glycerate => 3-Phospho-D-glyceroyl phosphate. ATP + 3-Phospho-D-glycerate <=> ADP + 3-Phospho-D-glyceroyl phosphate (R01512, EC 2.7.2.3). Catalysed by phosphoglycerate kinase: Dpoa569_000510.
3. 3-Phospho-D-glyceroyl phosphate => D-Glyceraldehyde 3-phosphate. D-Glyceraldehyde 3-phosphate + Orthophosphate + NAD+ <=> 3-Phospho-D-glyceroyl phosphate + NADH + H+ (R01061, EC 1.2.1.12). Catalysed by glyceraldehyde 3-phosphate dehydrogenase (phosphorylating): gapA (Dpoa569_002004).
4. D-Glyceraldehyde 3-phosphate <=> Glycerone phosphate (R01015, EC 5.3.1.1). Catalysed by triosephosphate isomerase (TIM): tpiA (Dpoa569_000155).
5. D-Glyceraldehyde 3-phosphate + Glycerone phosphate => D-Fructose 1,6-bisphosphate. D-Fructose 1,6-bisphosphate <=> Glycerone phosphate + D-Glyceraldehyde 3-phosphate (R01068, EC 4.1.2.13). Catalysed by fructose-bisphosphate aldolase, class II: fbaA (Dpoa569_000511).
6. D-Fructose 1,6-bisphosphate => D-Fructose 6-phosphate. D-Fructose 1,6-bisphosphate + H2O <=> D-Fructose 6-phosphate + Orthophosphate (R00762, EC 3.1.3.11). Catalysed by fructose-1,6-bisphosphatase II: glpX (Dpoa569_000159); fructose-1,6-bisphosphatase I: Dpoa569_000497.
7. D-Fructose 6-phosphate + D-Glyceraldehyde 3-phosphate <=> D-Erythrose 4-phosphate + D-Xylulose 5-phosphate (R01067, EC 2.2.1.1). Catalysed by transketolase: tkt (Dpoa569_000508).
8. D-Erythrose 4-phosphate + Glycerone phosphate => Sedoheptulose 1,7-bisphosphate. Sedoheptulose 1,7-bisphosphate <=> Glycerone phosphate + D-Erythrose 4-phosphate (R01829, EC 4.1.2.13). Catalysed by fructose-bisphosphate aldolase, class II: fbaA.
9. From the product of step 7: D-Erythrose 4-phosphate + D-Fructose 6-phosphate => Sedoheptulose 7-phosphate + D-Glyceraldehyde 3-phosphate. Sedoheptulose 7-phosphate + D-Glyceraldehyde 3-phosphate <=> D-Erythrose 4-phosphate + D-Fructose 6-phosphate (R08575, EC 2.2.1.2). Catalysed by transaldolase: tal (Dpoa569_000535).
10. From the product of step 8: Sedoheptulose 1,7-bisphosphate => Sedoheptulose 7-phosphate. Reaction R01845. No gene is listed for this step.
11. Sedoheptulose 7-phosphate + D-Glyceraldehyde 3-phosphate <=> D-Ribose 5-phosphate + D-Xylulose 5-phosphate (R01641, EC 2.2.1.1). Catalysed by transketolase: tkt.
12. D-Ribose 5-phosphate <=> D-Ribulose 5-phosphate (R01056, EC 5.3.1.6). Catalysed by ribose 5-phosphate isomerase A: rpiA (Dpoa569_000516).
13. From the product of step 11: D-Xylulose 5-phosphate => D-Ribulose 5-phosphate. D-Ribulose 5-phosphate <=> D-Xylulose 5-phosphate (R01529, EC 5.1.3.1). Catalysed by ribulose-phosphate 3-epimerase: Dpoa569_000357.
14. D-Ribulose 5-phosphate => D-Ribulose 1,5-bisphosphate. ATP + D-Ribulose 5-phosphate <=> ADP + D-Ribulose 1,5-bisphosphate (R01523, EC 2.7.1.19). Catalysed by phosphoribulokinase: Dpoa569_000369.

Further reactions
Oxaloacetate => Phosphoenolpyruvate. ATP + Oxaloacetate <=> ADP + Phosphoenolpyruvate + CO2 (R00341, EC 4.1.1.49). Catalysed by phosphoenolpyruvate carboxykinase (ATP): pckA (Dpoa569_000341).
(S)-Malate <=> Pyruvate + CO2. (S)-Malate + NADP+ <=> Pyruvate + CO2 + NADPH + H+ (R00216, EC 1.1.1.40). Catalysed by malate dehydrogenase (oxaloacetate-decarboxylating)(NADP+): Dpoa569_003163.

Modules complete in this genome
CAM (Crassulacean acid metabolism), dark (M00168)
